One subsystem of Gut microbiome atlas model msp_1065, a genome-scale metabolic model of unclassified Veillonellaceae (metagenomic species pangenome msp_1065): 5 reactions.
The model file names no subsystems; reactions are grouped by the subsystem or pathway that their identifiers have in BiGG, VMH, KEGG or MetaCyc, so a group may be only a fragment of its pathway.

reaction | equation | compartment | EC | gene rule | PMID
Carbonic acid hydro-lyase | H+ + H2CO3 ⇌ H2O + CO2 | cytosol | 4.2.1.1 | - | -
Ammonia:(acceptor) oxidoreductase | NADH + 2 H+ + Hydroxylamine → H2O + NAD + NH3 | cytosol | 1.7.1.10, 1.7.99.1 | - | -
Nitrile aminohydrolase | 2 H2O + R-CN ⇌ NH3 + Carboxylic acid | cytosol | 3.5.5.1, 3.5.5.2, 3.5.5.5, 3.5.5.7 | - | -
ATP:carbamate phosphotransferase | ADP + Carbamoylphosphate → ATP + H+ + Carbamate | cytosol | 2.7.2.2 | - | -
ethylnitronate:oxygen 2-oxidoreductase (nitrite-forming) | O2 + FMNH2 + Ethylnitronate → H2O + FMN + Acetaldehyde + Nitrite | cytosol | 1.13.12.16 | - | -

Subsystem: Nitrogen metabolism